Organism: Oryza sativa ssp. japonica
Source: MapMan bin assignment (PLAZA 5.0)

Genes assigned to this bin (3):
- LOC4333549 (protein kinase PINOID-like)
- LOC4352785 (protein kinase PINOID-like)
- LOC4327129 (protein kinase PINOID 2-like)

MapMan bin: Phytohormone action > auxin > transport > polar auxin transport > regulatory kinase (PINOID)
Identifier: 11.2.4.1.2
Parent bin: Phytohormone action > auxin > transport > polar auxin transport
